Organism: Vibrio sinaloensis DSM 21326. Proteins placed by automatic annotation (unreviewed entries).

Sub-pathway: (S)-ureidoglycolate from allantoate (aminidohydrolase route)
Step 1 of 1: allantoicase (EC 3.5.3.4). Genes: alc (VISI1226_06813, E8MA47)
  allantoate + H2O = (S)-ureidoglycolate + urea [RHEA:11016]

Not placed at a step:
Member: ureidoglycolate lyase (EC 4.3.2.3). Genes: allA (VISI1226_06818, E8MA48)
  (S)-ureidoglycolate = urea + glyoxylate [RHEA:11304]

Pathway: (S)-allantoin degradation (nitrogen metabolism) in Vibrio sinaloensis DSM 21326.
